# Arginine and proline metabolism - Streptomyces endophytica
KEGG pathway seng00330
Organism: Streptomyces endophytica (Prokaryotes > Bacteria > Actinomycetota > Streptomyces)
Genes are placed on KEGG's reference pathway by orthology. The organism may not use every step.
Class: Metabolism > Amino acid metabolism

Proline metabolism (module M00972, complete in this genome):
(1) L-Ornithine <=> L-Glutamate 5-semialdehyde. L-Ornithine + 2-Oxoglutarate <=> L-Glutamate 5-semialdehyde + L-Glutamate (R00667, EC 2.6.1.13). Catalysed by ornithine--oxo-acid transaminase: rocD (OJ254_07875), OJ254_27380.
(2) L-Glutamate 5-semialdehyde <=> (S)-1-Pyrroline-5-carboxylate. L-Glutamate 5-semialdehyde <=> (S)-1-Pyrroline-5-carboxylate + H2O (R03314). Non-enzymatic.
(3) (S)-1-Pyrroline-5-carboxylate <=> L-Proline. L-Proline + NAD+ <=> (S)-1-Pyrroline-5-carboxylate + NADH + H+ (R01248, EC 1.5.1.2). Catalysed by pyrroline-5-carboxylate reductase: proC (OJ254_06740). Alternatively: L-Proline + NADP+ <=> (S)-1-Pyrroline-5-carboxylate + NADPH + H+ (R01251, EC 1.5.1.2). Catalysed by pyrroline-5-carboxylate reductase: proC.
(4) L-Proline => (S)-1-Pyrroline-5-carboxylate. L-Proline + Quinone <=> (S)-1-Pyrroline-5-carboxylate + Hydroquinone (R01253, EC 1.5.5.2). Catalysed by proline dehydrogenase: OJ254_01725.

Proline biosynthesis, glutamate => proline (module M00015, complete in this genome):
(1) L-Glutamate => L-Glutamyl 5-phosphate. ATP + L-Glutamate <=> ADP + L-Glutamyl 5-phosphate (R00239, EC 2.7.2.11). Catalysed by glutamate 5-kinase: proB (OJ254_15130).
(2) L-Glutamyl 5-phosphate => L-Glutamate 5-semialdehyde. L-Glutamate 5-semialdehyde + Orthophosphate + NADP+ <=> L-Glutamyl 5-phosphate + NADPH + H+ (R03313, EC 1.2.1.41). Catalysed by glutamate-5-semialdehyde dehydrogenase: OJ254_15140.
(3) L-Glutamate 5-semialdehyde <=> (S)-1-Pyrroline-5-carboxylate. L-Glutamate 5-semialdehyde <=> (S)-1-Pyrroline-5-carboxylate + H2O (R03314). Non-enzymatic.
(4) (S)-1-Pyrroline-5-carboxylate <=> L-Proline. Reaction R01251 (proC), as in step 3 of module M00972.

Further reactions:
  S-Adenosylmethioninamine + Putrescine => Spermidine. S-Adenosylmethioninamine + Putrescine <=> 5'-Methylthioadenosine + Spermidine (R01920, EC 2.5.1.16). Catalysed by spermidine synthase: OJ254_10075.
  N4-Acetylaminobutanal => 4-Acetamidobutanoate. N4-Acetylaminobutanal + NAD+ + H2O <=> 4-Acetamidobutanoate + NADH + H+ (R05050, EC 1.2.1.3). Catalysed by aldehyde dehydrogenase (NAD+): OJ254_04690, OJ254_16505, OJ254_19700.
  L-Arginine <=> Guanidinoacetate. L-Arginine + Glycine <=> L-Ornithine + Guanidinoacetate (R00565, EC 2.1.4.1). Catalysed by glycine amidinotransferase: OJ254_21440.
  L-Glutamate 5-semialdehyde => L-Glutamate. L-Glutamate 5-semialdehyde + NADP+ + H2O <=> L-Glutamate + NADPH + H+ (R13148, EC 1.2.1.88). Catalysed by 1-pyrroline-5-carboxylate dehydrogenase: pruA (OJ254_01720).
  L-Arginine => L-Ornithine. L-Arginine + 2 H2O <=> L-Ornithine + CO2 + 2 Ammonia (R13308, EC 3.5.3.27). Catalysed by arginine dihydrolase: OJ254_07870.
  4-Guanidinobutanamide => 4-Guanidinobutanoate. 4-Guanidinobutanamide + H2O <=> 4-Guanidinobutanoate + Ammonia (R03180, EC 3.5.1.4). Catalysed by amidase: OJ254_00370, OJ254_28710.
  4-Aminobutanoate => 4-Guanidinobutanoate. L-Arginine + 4-Aminobutanoate <=> L-Ornithine + 4-Guanidinobutanoate (R01989, EC 2.1.4.1). Catalysed by glycine amidinotransferase: OJ254_21440.
  Agmatine => N-Carbamoylputrescine. Agmatine + H2O <=> N-Carbamoylputrescine + Ammonia (R01416, EC 3.5.3.12). Catalysed by agmatine deiminase: OJ254_01675, OJ254_29400.
  4-Aminobutyraldehyde => 4-Aminobutanoate. 4-Aminobutyraldehyde + NADP+ + H2O <=> 4-Aminobutanoate + NADPH + H+ (R01986, EC 1.2.1.3). Catalysed by aldehyde dehydrogenase (NAD+): OJ254_04690, OJ254_16505, OJ254_19700.
  4-Aminobutyraldehyde => 4-Aminobutanoate. 4-Aminobutyraldehyde + NAD+ + H2O <=> 4-Aminobutanoate + NADH + H+ (R02549, EC 1.2.1.3). Catalysed by aldehyde dehydrogenase (NAD+): OJ254_04690, OJ254_16505, OJ254_19700.
  Creatinine => N-Methylhydantoin. Creatinine + H2O <=> N-Methylhydantoin + Ammonia (R02922, EC 3.5.4.21). Catalysed by cytosine/creatinine deaminase: OJ254_11115.
  L-Glutamate 5-semialdehyde => L-Glutamate. L-Glutamate 5-semialdehyde + NAD+ + H2O <=> L-Glutamate + NADH + H+ (R00245, EC 1.2.1.88). Catalysed by 1-pyrroline-5-carboxylate dehydrogenase: pruA.
  (S)-1-Pyrroline-5-carboxylate => L-Glutamate. (S)-1-Pyrroline-5-carboxylate + NAD+ + 2 H2O <=> L-Glutamate + NADH + H+ (R00707, EC 1.2.1.88). Catalysed by 1-pyrroline-5-carboxylate dehydrogenase: pruA.
  L-1-Pyrroline-3-hydroxy-5-carboxylate => Hydroxyproline. Hydroxyproline + NAD+ <=> L-1-Pyrroline-3-hydroxy-5-carboxylate + NADH + H+ (R03291, EC 1.5.1.2). Catalysed by pyrroline-5-carboxylate reductase: proC.
  L-1-Pyrroline-3-hydroxy-5-carboxylate => Hydroxyproline. Hydroxyproline + NADP+ <=> L-1-Pyrroline-3-hydroxy-5-carboxylate + NADPH + H+ (R03293, EC 1.5.1.2). Catalysed by pyrroline-5-carboxylate reductase: proC.
  L-4-Hydroxyglutamate semialdehyde => L-erythro-4-Hydroxyglutamate. L-erythro-4-Hydroxyglutamate + NADH + H+ <=> L-4-Hydroxyglutamate semialdehyde + NAD+ + H2O (R05051, EC 1.2.1.88). Catalysed by 1-pyrroline-5-carboxylate dehydrogenase: pruA.
  L-erythro-4-Hydroxyglutamate => (4R)-4-Hydroxy-2-oxoglutarate. L-erythro-4-Hydroxyglutamate + 2-Oxoglutarate <=> (4R)-4-Hydroxy-2-oxoglutarate + L-Glutamate (R05052, EC 2.6.1.1). Catalysed by aspartate aminotransferase: OJ254_11155.
  L-1-Pyrroline-3-hydroxy-5-carboxylate => L-erythro-4-Hydroxyglutamate. L-1-Pyrroline-3-hydroxy-5-carboxylate + NAD+ + 2 H2O <=> L-erythro-4-Hydroxyglutamate + NADH + H+ (R04444, EC 1.2.1.88). Catalysed by 1-pyrroline-5-carboxylate dehydrogenase: pruA.
  L-1-Pyrroline-3-hydroxy-5-carboxylate => L-erythro-4-Hydroxyglutamate. L-1-Pyrroline-3-hydroxy-5-carboxylate + NADP+ + 2 H2O <=> L-erythro-4-Hydroxyglutamate + NADPH + H+ (R04445, EC 1.2.1.88). Catalysed by 1-pyrroline-5-carboxylate dehydrogenase: pruA.
  D-Proline => 1-Pyrroline-2-carboxylate. D-Proline + Oxygen <=> 1-Pyrroline-2-carboxylate + Hydrogen peroxide (R02894, EC 1.4.3.3). Catalysed by D-amino-acid oxidase: OJ254_27515.
  Peptide => L-Proline. Peptide + H2O <=> L-Proline + Peptide (R00135, EC 3.4.11.5). Catalysed by proline iminopeptidase: OJ254_22795.

Other genes on the map:
  speB (OJ254_14455): agmatinase [K25365; EC 3.5.3.7, 3.5.3.10]

Compounds on the reference map, across all species:
Peptide; S-Adenosyl-L-methionine; Pyruvate; L-Glutamate; Glyoxylate; L-Arginine; L-Ornithine; Urea; Putrescine; L-Proline; Agmatine; Sarcosine; p-Coumaroyl-CoA; Creatine; Spermidine; 4-Aminobutanoate; Feruloyl-CoA; 5-Aminopentanoate; N-Carbamoylputrescine; L-Aspartate 4-semialdehyde; Nitric oxide; 4-Aminobutyraldehyde; Guanidinoacetate; Spermine; D-Proline; Creatinine; Homocarnosine; 1,3-Diaminopropane; 4-Guanidinobutanoate; N-Carbamoylsarcosine; 5-Amino-2-oxopentanoic acid; S-Adenosylmethioninamine; Hydroxyproline; L-Glutamate 5-semialdehyde; N-Acetyl-L-glutamate 5-semialdehyde; Nopaline; Phosphocreatine; N-Methylhydantoin; 4-Guanidinobutanal; N-Acetylputrescine; 4-Acetamidobutanoate; 4-Guanidinobutanamide; Phosphoguanidinoacetate; L-Glutamyl 5-phosphate; N2-Succinyl-L-arginine; Norspermidine; N2-Succinyl-L-ornithine; 1-Pyrroline-2-carboxylate; 5-Guanidino-2-oxopentanoate; (S)-1-Pyrroline-5-carboxylate; Octopine; L-1-Pyrroline-3-hydroxy-5-carboxylate; trans-3-Hydroxy-L-proline; N-Succinyl-L-glutamate; N-Succinyl-L-glutamate 5-semialdehyde; N(omega)-Hydroxyarginine; N4-Acetylaminobutanal; L-4-Hydroxyglutamate semialdehyde; L-Arginine phosphate; (4R)-4-Hydroxy-2-oxoglutarate; L-erythro-4-Hydroxyglutamate; Feruloylputrescine; gamma-L-Glutamylputrescine; gamma-Glutamyl-gamma-aminobutyraldehyde; 4-(L-gamma-Glutamylamino)butanoate; Carboxyspermidine; Carboxynorspermidine; p-Coumaroylputrescine; cis-3-Hydroxy-L-proline

Modules complete in this genome:
  Proline biosynthesis, glutamate => proline (M00015)
  Proline degradation, proline => glutamate (M00970)
  Proline metabolism (M00972)

Related pathways:
  Citrate cycle (TCA cycle); Arginine biosynthesis; Alanine, aspartate and glutamate metabolism; Glycine, serine and threonine metabolism; Cysteine and methionine metabolism; Lysine degradation; beta-Alanine metabolism; D-Amino acid metabolism; Glutathione metabolism; Glyoxylate and dicarboxylate metabolism; Butanoate metabolism; Pantothenate and CoA biosynthesis
